Chromatin organisation > nucleosome remodeling > SWI/SNF chromatin remodeling complexes > core modules > component SWP73
Davidia involucrata, MapMan bin assignment (PLAZA 5.0)

Identifier: 12.4.1.1.3
Parent bin: Chromatin organisation > nucleosome remodeling > SWI/SNF chromatin remodeling complexes > core modules

Genes assigned to this bin (4):
Dinv04879, Dinv25663, Dinv33345, Dinv33346
